Organism: Quercus lobata
Source: MapMan bin assignment (PLAZA 5.0)

Galacturonokinase (1):
QL11p009789

MapMan bin: Carbohydrate metabolism > nucleotide sugar biosynthesis > UDP-D-galacturonic acid biosynthesis > salvage biosynthesis
Identifier: 3.13.4.2
Parent bin: Carbohydrate metabolism > nucleotide sugar biosynthesis > UDP-D-galacturonic acid biosynthesis
Child terms with annotated genes: Carbohydrate metabolism > nucleotide sugar biosynthesis > UDP-D-galacturonic acid biosynthesis > salvage biosynthesis > galacturonokinase (1)
